Cell wall organisation > hemicellulose > xylan > biosynthesis > glucuronosyltransferase activities > glucuronosyltransferase (GUX)
Solanum lycopersicum, MapMan bin assignment (PLAZA 5.0)

Identifier: 21.2.2.1.2.1
Parent bin: Cell wall organisation > hemicellulose > xylan > biosynthesis > glucuronosyltransferase activities

Genes assigned to this bin (6):
LOC101255391 LOC101260637 LOC101263017 Solyc01g098960.3 Solyc01g098970.3 Solyc11g005760.3
